# Predicted complex RAB3GAP1-USP20-USP33
Organism: Homo sapiens
Complex Portal accession: CPX-17624

Components:
RAB3GAP1 (Rab3 GTPase-activating protein catalytic subunit, UniProt Q15042)
USP33 (Ubiquitin carboxyl-terminal hydrolase 33, UniProt Q8TEY7)
USP20 (Ubiquitin carboxyl-terminal hydrolase 20, UniProt Q9Y2K6)

hu.MAP: huMAP3_14623.1
Evidence: machine learning method evidence used in automatic assertion (ECO:0008004)